Pathway: Nucleotide excision repair - Apilactobacillus apinorum
KEGG pathway aapn03420
Organism: Apilactobacillus apinorum (Prokaryotes > Bacteria > Bacilli > Apilactobacillus)
Genes are placed on KEGG's reference pathway by orthology. The organism may not use every step.
Class: Genetic Information Processing > Replication and repair

Genes
* AAPFHON13_03040: Transcription-repair coupling factor [K03723; EC 5.6.2.4]
* AAPFHON13_03980: uvrA UvrABC system protein A [K03701]
* AAPFHON13_03970: uvrB UvrABC system protein B [K03702]
* AAPFHON13_08740: uvrC UvrABC system protein C [K03703]
* AAPFHON13_10100: pcrA ATP-dependent DNA helicase pcrA [K03657; EC 5.6.2.4]
* AAPFHON13_10920: DNA helicase [K03657; EC 5.6.2.4]
* AAPFHON13_06070: DNA polymerase [K02335; EC 2.7.7.7]
* AAPFHON13_10090: ligA DNA ligase [K01972; EC 6.5.1.2]
* AAPFHON13_11410: Rad3-related DNA helicase [K10844; EC 5.6.2.3]
